Organism: Arabidopsis thaliana
Source: MapMan bin assignment (PLAZA 5.0)

Genes assigned to this bin (1):
- SRD2 (snRNA activating complex family protein)

MapMan bin: RNA biosynthesis > RNA polymerase II-dependent transcription > transcription initiation > SNAP snRNA transcription factor complex > component SNAPC3/SRD2
Identifier: 15.3.3.7.2
Parent bin: RNA biosynthesis > RNA polymerase II-dependent transcription > transcription initiation > SNAP snRNA transcription factor complex
